Lipoprotein biosynthesis (N-acyl transfer) in Methylacidimicrobium cyclopophantes

Class: Protein modification. Proteins placed by automatic annotation (unreviewed entries).

Member: apolipoprotein N-acyltransferase (EC 2.3.1.269). Genes: lnt (MAMC_01232, A0A5E6MEH2)
  N-terminal S-1,2-diacyl-sn-glyceryl-L-cysteinyl-[lipoprotein] + a glycerophospholipid = N-acyl-S-1,2-diacyl-sn-glyceryl-L-cysteinyl-[lipoprotein] + a 2-acyl-sn-glycero-3-phospholipid + H(+) [RHEA:48228]
